A KEGG organism pathway
Organism: Argentina anserina (silverweed cinquefoil) (Eukaryotes > Plants > Eudicots > Rose family)
Genes are placed on KEGG's reference pathway by orthology. The organism may not use every step.
Only part of this genome's gene assignments is listed here.

Reaction sequence 1 (genes listed for only part of it)
(1) Keratan sulfate => (Gal)2 (GlcNAc)2 (S)3. Reaction R07805.
(2) (Gal)2 (GlcNAc)2 (S)3 => (Gal)2 (GlcNAc)2 (S)2. Reaction R07806.
(3) (Gal)2 (GlcNAc)2 (S)2 => (Gal)1 (GlcNAc)2 (S)2. G01977 + H2O <=> G13073 + D-Galactose (R07807, EC 3.2.1.23). Catalysed by beta-galactosidase: 126801234.
(4) (Gal)1 (GlcNAc)2 (S)2 => (Gal)1 (GlcNAc)2 (S)1. Reaction R07808.
(5) (Gal)1 (GlcNAc)2 (S)1 => (Gal)1 (GlcNAc)1 (S)1. G13074 + H2O <=> G01391 + N-Acetyl-D-glucosamine (R07809, EC 3.2.1.52). Catalysed by hexosaminidase: 126794807, 126801620.
  Alternative to steps 4-5: (Gal)1 (GlcNAc)2 (S)2 => (Gal)1 (GlcNAc)1 (S)1. G13073 + H2O <=> G01391 + N-Acetyl-D-glucosamine 6-sulfate (R07810, EC 3.2.1.52). Catalysed by hexosaminidase: 126794807, 126801620.

Further reactions
  (GlcA)2 (GlcNAc)2 (S)2 => (GlcA)2 (GlcNAc)1 (S)2. G13038 + H2O <=> G13039 + N-Acetyl-D-glucosamine (R07816, EC 3.2.1.50). Catalysed by alpha-N-acetylglucosaminidase: 126796371.

Name of this pathway: Glycosaminoglycan degradation - Argentina anserina (silverweed cinquefoil)
KEGG pathway aans00531
Class: Metabolism > Glycan biosynthesis and metabolism
